Pathway: Pentose phosphate pathway - Vreelandella piezotolerans
KEGG pathway hpiz00030
Organism: Vreelandella piezotolerans (Prokaryotes > Bacteria > other Gammaproteobacteria > Vreelandella)
Projected from a reference pathway through KEGG orthologs, so not all of it need apply to this organism.
Class: Metabolism > Carbohydrate metabolism

The pentose phosphate pathway is a process of glucose turnover that produces NADPH as reducing equivalents and pentoses as essential parts of nucleotides. There are two different phases in the pathway. One is irreversible oxidative phase in which glucose-6P is converted to ribulose-5P by oxidative decarboxylation, and NADPH is generated. The other is reversible non-oxidative phase in which phosphorylated sugars are interconverted to generate xylulose-5P, ribulose-5P, and ribose-5P. Phosphoribosyl pyrophosphate (PRPP) formed from ribose-5P is an activated compound used in the biosynthesis of histidine and purine/pyrimidine nucleotides. This pathway map also shows the Entner-Doudoroff pathway where 6-P-gluconate is dehydrated and then cleaved into pyruvate and glyceraldehyde-3P.

Pentose phosphate pathway, non-oxidative phase, fructose-6P => ribose-5P (module M00007, complete in this genome)
Step 1: D-Fructose 6-phosphate + D-Glyceraldehyde 3-phosphate <=> D-Erythrose 4-phosphate + D-Xylulose 5-phosphate (R01067, EC 2.2.1.1). Catalysed by transketolase: tkt (GYM47_00300).
Step 2: D-Erythrose 4-phosphate + D-Fructose 6-phosphate <=> Sedoheptulose 7-phosphate + D-Glyceraldehyde 3-phosphate. Sedoheptulose 7-phosphate + D-Glyceraldehyde 3-phosphate <=> D-Erythrose 4-phosphate + D-Fructose 6-phosphate (R08575, EC 2.2.1.2). Catalysed by transaldolase: tal (GYM47_06390).
Step 3: Sedoheptulose 7-phosphate + D-Glyceraldehyde 3-phosphate <=> D-Ribose 5-phosphate + D-Xylulose 5-phosphate (R01641, EC 2.2.1.1). Catalysed by transketolase: tkt.
Step 4: D-Xylulose 5-phosphate <=> D-Ribulose 5-phosphate. D-Ribulose 5-phosphate <=> D-Xylulose 5-phosphate (R01529, EC 5.1.3.1). Catalysed by ribulose-phosphate 3-epimerase: rpe (GYM47_06085).
Step 5: D-Ribulose 5-phosphate <=> D-Ribose 5-phosphate. D-Ribose 5-phosphate <=> D-Ribulose 5-phosphate (R01056, EC 5.3.1.6). Catalysed by ribose 5-phosphate isomerase A: rpiA (GYM47_00130).

Entner-Doudoroff pathway, glucose-6P => glyceraldehyde-3P + pyruvate (module M00008, complete in this genome)
Step 1: beta-D-Glucose 6-phosphate => D-Glucono-1,5-lactone 6-phosphate. beta-D-Glucose 6-phosphate + NADP+ <=> D-Glucono-1,5-lactone 6-phosphate + NADPH + H+ (R02736, EC 1.1.1.363, 1.1.1.49). Catalysed by glucose-6-phosphate 1-dehydrogenase: zwf (GYM47_06955).
Step 2: D-Glucono-1,5-lactone 6-phosphate => 6-Phospho-D-gluconate. D-Glucono-1,5-lactone 6-phosphate + H2O <=> 6-Phospho-D-gluconate (R02035, EC 3.1.1.31). Catalysed by 6-phosphogluconolactonase: pgl (GYM47_06960).
Step 3: 6-Phospho-D-gluconate => 2-Dehydro-3-deoxy-6-phospho-D-gluconate. 6-Phospho-D-gluconate <=> 2-Dehydro-3-deoxy-6-phospho-D-gluconate + H2O (R02036, EC 4.2.1.12). Catalysed by phosphogluconate dehydratase: GYM47_06990.
Step 4: 2-Dehydro-3-deoxy-6-phospho-D-gluconate <=> D-Glyceraldehyde 3-phosphate + Pyruvate (R05605, EC 4.1.2.14). Catalysed by 2-dehydro-3-deoxyphosphogluconate aldolase / (4S)-4-hydroxy-2-oxoglutarate aldolase: GYM47_06965.

Pentose phosphate pathway (Pentose phosphate cycle) (module M00004, partly present)
Step 1: beta-D-Glucose 6-phosphate => D-Glucono-1,5-lactone 6-phosphate. Reaction R02736 (zwf), as in step 1 of module M00008. Alternatively: beta-D-Glucose 6-phosphate + NAD+ <=> D-Glucono-1,5-lactone 6-phosphate + NADH + H+ (R10907, EC 1.1.1.363). Catalysed by glucose-6-phosphate 1-dehydrogenase: zwf.
Step 2: D-Glucono-1,5-lactone 6-phosphate => 6-Phospho-D-gluconate. Reaction R02035 (pgl), as in step 2 of module M00008.
Step 3: 6-Phospho-D-gluconate => D-Ribulose 5-phosphate. Reaction R01528 or R10221. No gene is listed for this step.
Step 4: D-Ribulose 5-phosphate <=> D-Xylulose 5-phosphate. Reaction R01529 (rpe), as in step 4 of module M00007.
Step 5: From the product of step 3: D-Ribulose 5-phosphate <=> D-Ribose 5-phosphate. Reaction R01056 (rpiA), as in step 5 of module M00007.
Step 6: D-Ribose 5-phosphate + D-Xylulose 5-phosphate <=> Sedoheptulose 7-phosphate + D-Glyceraldehyde 3-phosphate. Reaction R01641 (tkt), as in step 3 of module M00007.
Step 7: Sedoheptulose 7-phosphate + D-Glyceraldehyde 3-phosphate <=> D-Erythrose 4-phosphate + D-Fructose 6-phosphate. Reaction R08575 (tal), as in step 2 of module M00007.
Step 8: D-Erythrose 4-phosphate + D-Xylulose 5-phosphate <=> D-Fructose 6-phosphate + D-Glyceraldehyde 3-phosphate. Reaction R01067 (tkt), as in step 1 of module M00007.
Step 9: D-Fructose 6-phosphate <=> alpha-D-Glucose 6-phosphate. alpha-D-Glucose 6-phosphate <=> D-Fructose 6-phosphate (R13199, EC 5.3.1.9). Catalysed by glucose-6-phosphate isomerase: pgi (GYM47_06815), pgi (GYM47_11100).
Step 10: alpha-D-Glucose 6-phosphate <=> beta-D-Glucose 6-phosphate (R02739, EC 5.3.1.9). Catalysed by glucose-6-phosphate isomerase: pgi.

Formaldehyde assimilation, ribulose monophosphate pathway (module M00345, partly present)
Step 1: D-Ribulose 5-phosphate + Formaldehyde <=> D-arabino-Hex-3-ulose 6-phosphate. Reaction R05338. No gene is listed for this step.
Step 2: D-arabino-Hex-3-ulose 6-phosphate <=> D-Fructose 6-phosphate. Reaction R05339. No gene is listed for this step.
Step 3: D-Fructose 6-phosphate => D-Fructose 1,6-bisphosphate. ATP + D-Fructose 6-phosphate <=> ADP + D-Fructose 1,6-bisphosphate (R00756, EC 2.7.1.11). Catalysed by ATP-dependent phosphofructokinase / diphosphate-dependent phosphofructokinase: GYM47_09245.
Step 4: D-Fructose 1,6-bisphosphate <=> D-Glyceraldehyde 3-phosphate. D-Fructose 1,6-bisphosphate <=> Glycerone phosphate + D-Glyceraldehyde 3-phosphate (R01068, EC 4.1.2.13). Catalysed by fructose-bisphosphate aldolase, class II: GYM47_00275.

Further reactions
  D-Ribose 5-phosphate <=> 5-Phospho-alpha-D-ribose 1-diphosphate. ATP + D-Ribose 5-phosphate <=> AMP + 5-Phospho-alpha-D-ribose 1-diphosphate (R01049, EC 2.7.6.1). Catalysed by ribose-phosphate pyrophosphokinase: GYM47_05900.
  D-Fructose 6-phosphate <=> D-Fructose 1,6-bisphosphate. Diphosphate + D-Fructose 6-phosphate <=> Orthophosphate + D-Fructose 1,6-bisphosphate (R00764, EC 2.7.1.90). Catalysed by ATP-dependent phosphofructokinase / diphosphate-dependent phosphofructokinase: GYM47_09245.
  alpha-D-Glucose 6-phosphate <=> beta-D-Fructose 6-phosphate (R02740, EC 5.3.1.9). Catalysed by glucose-6-phosphate isomerase: pgi.
  D-Gluconic acid => 6-Phospho-D-gluconate. ATP + D-Gluconic acid <=> ADP + 6-Phospho-D-gluconate (R01737, EC 2.7.1.12). Catalysed by gluconokinase: GYM47_04865.
  alpha-D-Ribose 1-phosphate <=> D-Ribose 5-phosphate (R01057, EC 5.4.2.2, 5.4.2.7). Catalysed by phosphoglucomutase: GYM47_11335; phosphopentomutase: GYM47_04460; phosphomannomutase / phosphoglucomutase: GYM47_02585.
  2-Amino-2-deoxy-D-gluconate => 2-Dehydro-3-deoxy-D-gluconate. 2-Amino-2-deoxy-D-gluconate <=> 2-Dehydro-3-deoxy-D-gluconate + Ammonia (R01544, EC 4.3.1.9). Catalysed by glucosaminate ammonia-lyase: trxB (GYM47_14845).
  2-Deoxy-D-ribose 1-phosphate <=> 2-Deoxy-D-ribose 5-phosphate (R02749, EC 5.4.2.7). Catalysed by phosphopentomutase: GYM47_04460.
  2-Deoxy-D-ribose 5-phosphate <=> D-Glyceraldehyde 3-phosphate. 2-Deoxy-D-ribose 5-phosphate <=> D-Glyceraldehyde 3-phosphate + Acetaldehyde (R01066, EC 4.1.2.4). Catalysed by deoxyribose-phosphate aldolase: deoC (GYM47_04470).
  D-Glucose => D-Glucono-1,5-lactone. D-Glucose + Ubiquinone <=> D-Glucono-1,5-lactone + Ubiquinol (R06620, EC 1.1.5.2). Catalysed by quinoprotein glucose dehydrogenase: GYM47_04060, GYM47_11035.

Modules complete in this genome
  PRPP biosynthesis, ribose-5P => PRPP (M00005)
  Pentose phosphate pathway, non-oxidative phase, fructose-6P => ribose-5P (M00007)
  Entner-Doudoroff pathway, glucose-6P => glyceraldehyde-3P + pyruvate (M00008)
